L-histidine degradation into L-glutamate in Oryzihumus leptocrescens

Class: Amino-acid degradation. Proteins placed by automatic annotation (unreviewed entries).

Sub-pathway: N-formimidoyl-L-glutamate from L-histidine
Step 1 of 3: histidine ammonia-lyase (EC 4.3.1.3). Genes: FB474_4029 (A0A542Z7U9)
  L-histidine = trans-urocanate + NH4(+) [RHEA:21232]
Step 2 of 3: urocanate hydratase (EC 4.2.1.49). Genes: hutU (FB474_4030, A0A542Z7V2)
  4-imidazolone-5-propanoate = trans-urocanate + H2O [RHEA:13101]
Step 3 of 3: imidazolonepropionase (EC 3.5.2.7). Genes: hutI (FB474_4034, A0A542Z7V4)
  4-imidazolone-5-propanoate + H2O = N-formimidoyl-L-glutamate [RHEA:23660]
